Type V secretion system in Marichromatium purpuratum 984

Genome GCF_000224005.2 (Gammaproteobacteria); 1 of 4 orthologous groups present.

- TamB, Autotransporter translocation and assembly protein TamB (COG2911): MARPU_RS02425 (WP_005222525.1, 1333 aa)
Not found in this genome: FhaC (COG2831), Hia (COG5295), EstA (COG5571)
